A KEGG organism pathway
Organism: Rickettsia parkeri (Prokaryotes > Bacteria > Alphaproteobacteria > Rickettsia)
Derived from the reference map by orthology, which does not show that the pathway is active here.

Reaction sequence 1 (genes listed for only part of it):
(1) Acetyl-CoA => Pyruvate. Reaction R01196 or R10866. No gene is listed for this step.
(2) Pyruvate => Phosphoenolpyruvate. ATP + Pyruvate + Orthophosphate <=> AMP + Phosphoenolpyruvate + Diphosphate (R00206, EC 2.7.9.1). Catalysed by pyruvate, orthophosphate dikinase: MC1_03790.
(3) Phosphoenolpyruvate => Oxaloacetate. Reaction R00345. No gene is listed for this step.
(4) Oxaloacetate => (S)-Malate. (S)-Malate + NAD+ <=> Oxaloacetate + NADH + H+ (R00342, EC 1.1.1.37). Catalysed by malate dehydrogenase: MC1_02935.
(5) (S)-Malate <=> Fumarate. (S)-Malate <=> Fumarate + H2O (R01082, EC 4.2.1.2). Catalysed by fumarate hydratase, class II: fumC (MC1_05650).
(6) Fumarate <=> Succinate. Quinone + Succinate <=> Hydroquinone + Fumarate (R02164, EC 1.3.5.1). Catalysed by succinate dehydrogenase flavoprotein subunit: sdhA (MC1_00960); succinate dehydrogenase iron-sulfur subunit: sdhB (MC1_00430); succinate dehydrogenase cytochrome b subunit: MC1_00945; succinate dehydrogenase membrane anchor subunit: MC1_00955.
(7) Succinate => Succinyl-CoA. ATP + Succinate + CoA <=> ADP + Orthophosphate + Succinyl-CoA (R00405, EC 6.2.1.5). Catalysed by succinyl-CoA synthetase alpha subunit: MC1_03375; succinyl-CoA synthetase beta subunit: sucC (MC1_03380).
(8) Succinyl-CoA => 2-Oxoglutarate. Reaction R01197. No gene is listed for this step.
(9) 2-Oxoglutarate => Isocitrate. Isocitrate + NADP+ <=> 2-Oxoglutarate + CO2 + NADPH + H+ (R00267, EC 1.1.1.42). Catalysed by isocitrate dehydrogenase: MC1_01970.
(10) Isocitrate => cis-Aconitate. Isocitrate <=> cis-Aconitate + H2O (R01900, EC 4.2.1.3). Catalysed by aconitate hydratase A / 2-methylisocitrate dehydratase: MC1_06800.
(11) cis-Aconitate => Citrate. Citrate <=> cis-Aconitate + H2O (R01325, EC 4.2.1.3). Catalysed by aconitate hydratase A / 2-methylisocitrate dehydratase: MC1_06800.
(12) Citrate => (3S)-Citryl-CoA. Reaction R01322. No gene is listed for this step.
(13) (3S)-Citryl-CoA => Oxaloacetate + Acetyl-CoA. Reaction R00354. No gene is listed for this step.

Further reactions:
Acetoacetyl-CoA => Acetyl-CoA. 2 Acetyl-CoA <=> CoA + Acetoacetyl-CoA (R00238, EC 2.3.1.9). Catalysed by acetyl-CoA C-acetyltransferase: MC1_06330.
10-Formyltetrahydrofolate => 5,10-Methenyltetrahydrofolate. 5,10-Methenyltetrahydrofolate + H2O <=> 10-Formyltetrahydrofolate + H+ (R01655, EC 3.5.4.9). Catalysed by methylenetetrahydrofolate dehydrogenase (NADP+) / methenyltetrahydrofolate cyclohydrolase: MC1_03590.
5,10-Methenyltetrahydrofolate => 5,10-Methylenetetrahydrofolate. 5,10-Methylenetetrahydrofolate + NADP+ <=> 5,10-Methenyltetrahydrofolate + NADPH (R01220, EC 1.5.1.5). Catalysed by methylenetetrahydrofolate dehydrogenase (NADP+) / methenyltetrahydrofolate cyclohydrolase: MC1_03590.

This pathway is Carbon fixation pathways in prokaryotes - Rickettsia parkeri.
KEGG pathway rpp00720
Class: Metabolism > Energy metabolism
